Trans-cinnamate biosynthesis in Asparagus officinalis

Class: Phenylpropanoid metabolism. Proteins placed by automatic annotation (unreviewed entries).

Sub-pathway: trans-cinnamate from L-phenylalanine
Step 1 of 1: phenylalanine ammonia-lyase (EC 4.3.1.24); phenylalanine/tyrosine ammonia-lyase (EC 4.3.1.25). Genes: A4U43_C10F19480 (A0A5P1E4I3), A4U43_C04F710 (A0A5P1F1P9)
  L-phenylalanine = (E)-cinnamate + NH4(+) [RHEA:21384]

Not placed at a step:
Other members. Genes: A4U43_C07F20300 (A0A5P1EDJ5), A4U43_C01F8270 (A0A5P1FNL7)
